SH3KBP1
Organism: Homo sapiens
Evidence: text mining, prediction, high-throughput screens or automatic expansion of pathway diagrams; not curated as such by hand
Identifier: Q96B97
Protein name: SH3 domain-containing kinase-binding protein 1

Text-mined or predicted regulation:
CDK2 (Cyclin-dependent kinase 2) acts on SH3KBP1 [NetworKIN; PMID 17570479]
RELN (Reelin) acts on SH3KBP1 [REACH; PMID 23178720]
SOX10 (Transcription factor SOX-10) induces transcription of SH3KBP1 [ExTRI, HOCOMOCO, ReMap, DoRothEA confidence C; PMID 22037207]
Transcription factors without a cited paper, each regulates transcription of SH3KBP1: ATF2, ATF4, BATF, BCL11A, BCL6, BHLHE40, CDX2, CEBPB, CREB1, CREM, EBF1, ELF3, FOXA2, FOXM1, FOXO1, FOXP2, GATA1, GTF2B, HSF1, IRF4, JUNB, KLF6, MAFK, MEF2A, MEF2B, MEIS1, MYB, NFE2, NR1H2, PAX5, PBX3, POU2F2, POU5F1, PROX1, RUNX2, RUNX3, SOX11, SPI1, SPIB, STAT3, STAT5B, TBX21, TCF12, TCF3, TCF7L2, TEAD1, TEAD4, YY1, ZNF175, ZNF384 [ReMap, DoRothEA confidence D]; BHLHE22, JUND, NFIC, SMAD3 [JASPAR, ReMap, DoRothEA confidence C]; CEBPA [ARACNe-GTEx, PAZAR, ReMap, DoRothEA confidence B]; CTCF, MITF, RUNX1, STAT1, TAL1 [PAZAR, ReMap, DoRothEA confidence B]; EGR1, ESR1, FOXA1, GATA2, HNF4A [PAZAR, DoRothEA confidence D]; ETS1 [ARACNe-GTEx, PAZAR, DoRothEA confidence D]; FOS [JASPAR, PAZAR, ReMap, DoRothEA confidence B]; FOSL1, FOSL2, HNF1B, KLF9, MAX, NR4A1, SOX9, SP1 [HOCOMOCO, ReMap, DoRothEA confidence C]; FOXP1, GATA6, RBPJ [HOCOMOCO, JASPAR, ReMap, DoRothEA confidence C]; GATA3 [ARACNe-GTEx, JASPAR, PAZAR, ReMap, DoRothEA confidence A]; LYL1, MAF [ARACNe-GTEx, ReMap, DoRothEA confidence C]; TFAP2C [JASPAR, PAZAR, DoRothEA confidence C]
Phosphorylation at Ser587 by RELN [REACH; PMID 23178720]; CDK2 [KEA; PMID 17570479]